Organism: Serratia ficaria. Proteins placed by automatic annotation (unreviewed entries).

Sub-pathway: D-ribose 5-phosphate from beta-D-ribopyranose
Step 1 of 2: D-ribose pyranase (EC 5.4.99.62). Genes: rbsD (SAMEA4384070_04826, A0A240CFZ7)
  beta-D-ribopyranose = beta-D-ribofuranose [RHEA:25432]
Step 2 of 2: ribokinase (EC 2.7.1.15). Genes: rbsK_2 (SAMEA4384070_04822, A0A240CEU9)
  D-ribose + ATP = D-ribose 5-phosphate + ADP + H(+) [RHEA:13697]

Not placed at a step:
Member: deoxyribokinase (EC 2.7.1.229). Genes: rbsK_1 (SAMEA4384070_01677, A0A240BRB7)
  2-deoxy-D-ribose + ATP = 2-deoxy-D-ribose 5-phosphate + ADP + H(+) [RHEA:30871]

Pathway: D-ribose degradation (carbohydrate metabolism) in Serratia ficaria.
